Lysine degradation - Hibiscus syriacus (Rose-of-Sharon)
KEGG pathway hsyr00310
Organism: Hibiscus syriacus (Rose-of-Sharon) (Eukaryotes > Plants > Eudicots > Mallow family)
The steps and any description are KEGG's general ones. This genome's genes are matched to them by orthology.
Class: Metabolism > Amino acid metabolism

[Reactions]
* Crotonoyl-CoA => (S)-3-Hydroxybutanoyl-CoA. (S)-3-Hydroxybutanoyl-CoA <=> Crotonoyl-CoA + H2O (R03026, EC 4.2.1.17). Catalysed by enoyl-CoA hydratase: 120156022, 120191309, 120203092.
* Acetoacetyl-CoA => Acetyl-CoA. 2 Acetyl-CoA <=> CoA + Acetoacetyl-CoA (R00238, EC 2.3.1.9). Catalysed by acetyl-CoA C-acetyltransferase: 120133180, 120146929, 120166114, 120177154, 120195848.
* 2-Oxoadipate => (R)-2-Hydroxyglutarate. 2-Oxoadipate + Oxygen <=> (R)-2-Hydroxyglutarate + CO2 (R13011, EC 1.13.11.93). Catalysed by 2-oxoadipate dioxygenase/decarboxylase: 120174661.
* L-2-Aminoadipate 6-semialdehyde => L-2-Aminoadipate. L-2-Aminoadipate 6-semialdehyde + NAD+ + H2O <=> L-2-Aminoadipate + NADH + H+ (R03102, EC 1.2.1.31). Catalysed by aldehyde dehydrogenase family 7 member A1: 120217774.
* L-2-Aminoadipate 6-semialdehyde => L-2-Aminoadipate. L-2-Aminoadipate 6-semialdehyde + NADP+ + H2O <=> L-2-Aminoadipate + NADPH + H+ (R03103, EC 1.2.1.31). Catalysed by aldehyde dehydrogenase family 7 member A1: 120217774.
* [Dihydrolipoyllysine-residue succinyltransferase] S-glutaryldihydrolipoyllysine => Glutaryl-CoA. Glutaryl-CoA + Enzyme N6-(dihydrolipoyl)lysine <=> CoA + [Dihydrolipoyllysine-residue succinyltransferase] S-glutaryldihydrolipoyllysine (R02571, EC 2.3.1.61). Catalysed by 2-oxoglutarate dehydrogenase E2 component (dihydrolipoamide succinyltransferase): 120129584, 120160461, 120170370, 120189411, 120197782, 120202431.
* Enzyme N6-(dihydrolipoyl)lysine => Enzyme N6-(lipoyl)lysine. Enzyme N6-(dihydrolipoyl)lysine + NAD+ <=> Enzyme N6-(lipoyl)lysine + NADH + H+ (R07618, EC 1.8.1.4). Catalysed by dihydrolipoyl dehydrogenase: 120114971, 120152579, 120158583, 120178536, 120188461, 120198870, 120213885.
* L-Pipecolate => (S)-2,3,4,5-Tetrahydropyridine-2-carboxylate. L-Pipecolate + Oxygen <=> (S)-2,3,4,5-Tetrahydropyridine-2-carboxylate + Hydrogen peroxide (R02204, EC 1.5.3.7). Catalysed by sarcosine oxidase / L-pipecolate oxidase: 120158113, 120173104.
* Protein lysine => Protein N6-methyl-L-lysine. Protein lysine + S-Adenosyl-L-methionine <=> Protein N6-methyl-L-lysine + S-Adenosyl-L-homocysteine (R03875, EC 2.1.1.354, 2.1.1.355, 2.1.1.356, 2.1.1.357, 2.1.1.368, 2.1.1.369, 2.1.1.60). Catalysed by [histone H3]-lysine9 N-trimethyltransferase EHMT: 120114300, 120118646, 120147726, 120173597, 120175787, 120178236, 120178237; [histone H3]-lysine4/36 N-trimethyltransferase SMYD: 120218588; [histone H3]-lysine27 N-trimethyltransferase EZH2: 120173651, 120182107; [histone H3]-lysine36 N-dimethyltransferase SETMAR: 120163225, 120208590; calmodulin-lysine N-methyltransferase: 120121604, 120141667, 120216274; [histone H3]-lysine4 N-trimethyltransferase ATXR3: 120171604, 120197079; [histone H3]-lysine9 N-dimethyltransferase: 120113849, 120158017, 120187638, 120193093, 120207980, 120219103; [histone H3]-lysine27 N-methyltransferase: 120162964, 120206897, 120207785.
* Protein N6-methyl-L-lysine => Protein N6,N6-dimethyl-L-lysine. S-Adenosyl-L-methionine + Protein N6-methyl-L-lysine <=> S-Adenosyl-L-homocysteine + Protein N6,N6-dimethyl-L-lysine (R04866, EC 2.1.1.354, 2.1.1.355, 2.1.1.356, 2.1.1.357, 2.1.1.368, 2.1.1.60). Catalysed by [histone H3]-lysine9 N-trimethyltransferase EHMT: 120114300, 120118646, 120147726, 120173597, 120175787, 120178236, 120178237; [histone H3]-lysine4/36 N-trimethyltransferase SMYD: 120218588; [histone H3]-lysine27 N-trimethyltransferase EZH2: 120173651, 120182107; [histone H3]-lysine36 N-dimethyltransferase SETMAR: 120163225, 120208590; calmodulin-lysine N-methyltransferase: 120121604, 120141667, 120216274; [histone H3]-lysine4 N-trimethyltransferase ATXR3: 120171604, 120197079; [histone H3]-lysine9 N-dimethyltransferase: 120113849, 120158017, 120187638, 120193093, 120207980, 120219103.
* Protein N6,N6-dimethyl-L-lysine => Protein N6,N6,N6-trimethyl-L-lysine. S-Adenosyl-L-methionine + Protein N6,N6-dimethyl-L-lysine <=> S-Adenosyl-L-homocysteine + Protein N6,N6,N6-trimethyl-L-lysine (R04867, EC 2.1.1.354, 2.1.1.355, 2.1.1.356, 2.1.1.60). Catalysed by [histone H3]-lysine9 N-trimethyltransferase EHMT: 120114300, 120118646, 120147726, 120173597, 120175787, 120178236, 120178237; [histone H3]-lysine4/36 N-trimethyltransferase SMYD: 120218588; [histone H3]-lysine27 N-trimethyltransferase EZH2: 120173651, 120182107; calmodulin-lysine N-methyltransferase: 120121604, 120141667, 120216274; [histone H3]-lysine4 N-trimethyltransferase ATXR3: 120171604, 120197079.
* 4-Trimethylammoniobutanal => 4-Trimethylammoniobutanoate. 4-Trimethylammoniobutanal + NAD+ + H2O <=> 4-Trimethylammoniobutanoate + NADH + H+ (R03283, EC 1.2.1.3). Catalysed by aldehyde dehydrogenase (NAD+): 120118950, 120141783, 120147759, 120154301, 120155773, 120167162, 120176196, 120180352, 120184084, 120184297, 120184635, 120186543, 120192772, 120193972, 120195352, 120200894, 120201450, 120216100, 120218579; aldehyde dehydrogenase family 7 member A1: 120217774.
